Protein glycosylation in Aeromicrobium marinum DSM 15272

Class: Protein modification. Proteins placed by automatic annotation (unreviewed entries).

Other members. Genes: HMPREF0063_11810 (E2SDM4)
